# Photosynthesis > photophosphorylation > chlororespiration > NADH dehydrogenase-like (NDH) complex > lumen subcomplex L > component PnsL5

Organism: Panicum hallii
Source: MapMan bin assignment (PLAZA 5.0)

Genes assigned to this bin (1):
- Pahal.3G148100

Identifier: 1.1.8.1.4.5
Parent bin: Photosynthesis > photophosphorylation > chlororespiration > NADH dehydrogenase-like (NDH) complex > lumen subcomplex L
